Organism: Photobacterium aquae. Proteins placed by automatic annotation (unreviewed entries).

Sub-pathway: prephenate from chorismate
Step 1 of 1: chorismate mutase (EC 5.4.99.5); prephenate dehydrogenase (EC 1.3.1.12). Genes: tyrA (ABT56_13205, A0A0J1GZ64)
  chorismate = prephenate [RHEA:13897]
  prephenate + NAD(+) = 3-(4-hydroxyphenyl)pyruvate + CO2 + NADH [RHEA:13869]
Step 1 of 1: chorismate mutase (EC 5.4.99.5); prephenate dehydratase (EC 4.2.1.51). Genes: pheA (ABT56_13200, A0A0J1GZ94)
  chorismate = prephenate [RHEA:13897]
  prephenate + H(+) = 3-phenylpyruvate + CO2 + H2O [RHEA:21648]

Pathway: prephenate biosynthesis (metabolic intermediate biosynthesis) in Photobacterium aquae.
